# Purine metabolism - Shigella dysenteriae 1617 (serotype 1)
KEGG pathway sdz00230
Organism: Shigella dysenteriae 1617 (serotype 1) (Prokaryotes > Bacteria > Enterobacteria > Shigella)
Genes are placed on KEGG's reference pathway by orthology. The organism may not use every step.
Class: Metabolism > Nucleotide metabolism

De novo purine biosynthesis, PRPP + glutamine => IMP (module M00048, complete in this genome)
1) 5-Phospho-alpha-D-ribose 1-diphosphate + L-Glutamine => 5-Phosphoribosylamine. 5-Phosphoribosylamine + Diphosphate + L-Glutamate <=> L-Glutamine + 5-Phospho-alpha-D-ribose 1-diphosphate + H2O (R01072, EC 2.4.2.14). Catalysed by amidophosphoribosyltransferase: Asd1617_03383.
2) 5-Phosphoribosylamine => 5'-Phosphoribosylglycinamide. ATP + 5-Phosphoribosylamine + Glycine <=> ADP + Orthophosphate + 5'-Phosphoribosylglycinamide (R04144, EC 6.3.4.13). Catalysed by phosphoribosylamine---glycine ligase: Asd1617_04912.
3) 5'-Phosphoribosylglycinamide => 5'-Phosphoribosyl-N-formylglycinamide. 10-Formyltetrahydrofolate + 5'-Phosphoribosylglycinamide <=> Tetrahydrofolate + 5'-Phosphoribosyl-N-formylglycinamide (R04325, EC 2.1.2.2). Catalysed by phosphoribosylglycinamide formyltransferase 1: Asd1617_03617. Alternatively: Formate + ATP + 5'-Phosphoribosylglycinamide <=> ADP + Orthophosphate + 5'-Phosphoribosyl-N-formylglycinamide (R06974, EC 6.3.1.21). Catalysed by phosphoribosylglycinamide formyltransferase 2: Asd1617_01466.
4) 5'-Phosphoribosyl-N-formylglycinamide => 2-(Formamido)-N1-(5'-phosphoribosyl)acetamidine. ATP + 5'-Phosphoribosyl-N-formylglycinamide + L-Glutamine + H2O <=> ADP + Orthophosphate + 2-(Formamido)-N1-(5'-phosphoribosyl)acetamidine + L-Glutamate (R04463, EC 6.3.5.3). Catalysed by phosphoribosylformylglycinamidine synthase: Asd1617_03700.
5) 2-(Formamido)-N1-(5'-phosphoribosyl)acetamidine => Aminoimidazole ribotide. ATP + 2-(Formamido)-N1-(5'-phosphoribosyl)acetamidine <=> ADP + Orthophosphate + Aminoimidazole ribotide (R04208, EC 6.3.3.1). Catalysed by phosphoribosylformylglycinamidine cyclo-ligase: Asd1617_03616.
6) Aminoimidazole ribotide => 5-Carboxyamino-1-(5-phospho-D-ribosyl)imidazole. ATP + Aminoimidazole ribotide + HCO3- <=> ADP + Orthophosphate + 5-Carboxyamino-1-(5-phospho-D-ribosyl)imidazole (R07404, EC 6.3.4.18). Catalysed by 5-(carboxyamino)imidazole ribonucleotide synthase: Asd1617_00335.
7) 5-Carboxyamino-1-(5-phospho-D-ribosyl)imidazole <=> 1-(5-Phospho-D-ribosyl)-5-amino-4-imidazolecarboxylate (R07405, EC 5.4.99.18). Catalysed by 5-(carboxyamino)imidazole ribonucleotide mutase: Asd1617_00336.
8) 1-(5-Phospho-D-ribosyl)-5-amino-4-imidazolecarboxylate <=> 1-(5'-Phosphoribosyl)-5-amino-4-(N-succinocarboxamide)-imidazole. ATP + 1-(5-Phospho-D-ribosyl)-5-amino-4-imidazolecarboxylate + L-Aspartate <=> ADP + Orthophosphate + 1-(5'-Phosphoribosyl)-5-amino-4-(N-succinocarboxamide)-imidazole (R04591, EC 6.3.2.6). Catalysed by phosphoribosylaminoimidazole-succinocarboxamide synthase: Asd1617_03589.
9) 1-(5'-Phosphoribosyl)-5-amino-4-(N-succinocarboxamide)-imidazole <=> 1-(5'-Phosphoribosyl)-5-amino-4-imidazolecarboxamide. 1-(5'-Phosphoribosyl)-5-amino-4-(N-succinocarboxamide)-imidazole <=> Fumarate + 1-(5'-Phosphoribosyl)-5-amino-4-imidazolecarboxamide (R04559, EC 4.3.2.2). Catalysed by adenylosuccinate lyase: Asd1617_02721.
10) 1-(5'-Phosphoribosyl)-5-amino-4-imidazolecarboxamide => 1-(5'-Phosphoribosyl)-5-formamido-4-imidazolecarboxamide. 10-Formyltetrahydrofolate + 1-(5'-Phosphoribosyl)-5-amino-4-imidazolecarboxamide <=> Tetrahydrofolate + 1-(5'-Phosphoribosyl)-5-formamido-4-imidazolecarboxamide (R04560, EC 2.1.2.3). Catalysed by phosphoribosylaminoimidazolecarboxamide formyltransferase / IMP cyclohydrolase: Asd1617_04911.
11) 1-(5'-Phosphoribosyl)-5-formamido-4-imidazolecarboxamide <=> IMP. IMP + H2O <=> 1-(5'-Phosphoribosyl)-5-formamido-4-imidazolecarboxamide (R01127, EC 3.5.4.10). Catalysed by phosphoribosylaminoimidazolecarboxamide formyltransferase / IMP cyclohydrolase: Asd1617_04911.

Guanine ribonucleotide biosynthesis, IMP => GDP,GTP (module M00050, complete in this genome)
1) IMP => Xanthosine 5'-phosphate. IMP + NAD+ + H2O <=> Xanthosine 5'-phosphate + NADH + H+ (R01130, EC 1.1.1.205). Catalysed by IMP dehydrogenase: Asd1617_03644.
2) Xanthosine 5'-phosphate => GMP. ATP + Xanthosine 5'-phosphate + Ammonia <=> AMP + Diphosphate + GMP (R01230, EC 6.3.5.2). Catalysed by GMP synthase (glutamine-hydrolysing): Asd1617_03643. Alternatively: ATP + Xanthosine 5'-phosphate + L-Glutamine + H2O <=> AMP + Diphosphate + GMP + L-Glutamate (R01231, EC 6.3.5.2). Catalysed by GMP synthase (glutamine-hydrolysing): Asd1617_03643.
3) GMP <=> GDP. ATP + GMP <=> ADP + GDP (R00332, EC 2.7.4.8). Catalysed by guanylate kinase: Asd1617_05336.
4) GDP <=> GTP. ATP + GDP <=> ADP + GTP (R00330, EC 2.7.4.6). Catalysed by nucleoside-diphosphate kinase: Asd1617_03655.

Adenine ribonucleotide biosynthesis, IMP => ADP,ATP (module M00049, complete in this genome)
1) IMP => N6-(1,2-Dicarboxyethyl)-AMP. GTP + IMP + L-Aspartate <=> GDP + Orthophosphate + N6-(1,2-Dicarboxyethyl)-AMP (R01135, EC 6.3.4.4). Catalysed by adenylosuccinate synthase: Asd1617_05790.
2) N6-(1,2-Dicarboxyethyl)-AMP => AMP. N6-(1,2-Dicarboxyethyl)-AMP <=> Fumarate + AMP (R01083, EC 4.3.2.2). Catalysed by adenylosuccinate lyase: Asd1617_02721.
3) AMP <=> ADP. ATP + AMP <=> 2 ADP (R00127, EC 2.7.4.3). Catalysed by adenylate kinase: Asd1617_00578.
4) ADP <=> ATP. ATP + NDP <=> ADP + Nucleoside triphosphate (R00331, EC 2.7.4.6). Catalysed by nucleoside-diphosphate kinase: Asd1617_03655.

Deoxyribonucleotide biosynthesis, ADP/GDP/CDP/UDP => dATP/dGTP/dCTP/dUTP (module M00053, complete in this genome)
1) ADP => dADP. dADP + Thioredoxin disulfide + H2O <=> Thioredoxin + ADP (R02017, EC 1.17.4.1). Catalysed by ribonucleoside-diphosphate reductase alpha chain: Asd1617_03275, Asd1617_03855; ribonucleoside-diphosphate reductase beta chain: Asd1617_03276, Asd1617_03856.
2) dADP <=> dATP. ATP + dADP <=> ADP + dATP (R01137, EC 2.7.4.6). Catalysed by nucleoside-diphosphate kinase: Asd1617_03655.
3) New starting compound: GDP => dGDP. dGDP + Thioredoxin disulfide + H2O <=> GDP + Thioredoxin (R02019, EC 1.17.4.1). Catalysed by ribonucleoside-diphosphate reductase alpha chain: Asd1617_03275, Asd1617_03855; ribonucleoside-diphosphate reductase beta chain: Asd1617_03276, Asd1617_03856.
4) dGDP <=> dGTP. ATP + dGDP <=> ADP + dGTP (R01857, EC 2.7.4.6). Catalysed by nucleoside-diphosphate kinase: Asd1617_03655.
5) New starting compound: CDP => dCDP. dCDP + Thioredoxin disulfide + H2O <=> Thioredoxin + CDP (R02024, EC 1.17.4.1). Catalysed by ribonucleoside-diphosphate reductase alpha chain: Asd1617_03275, Asd1617_03855; ribonucleoside-diphosphate reductase beta chain: Asd1617_03276, Asd1617_03856.
6) dCDP => dCTP. ATP + dCDP <=> ADP + dCTP (R02326, EC 2.7.4.6). Catalysed by nucleoside-diphosphate kinase: Asd1617_03655.
7) New starting compound: UDP => dUDP. dUDP + Thioredoxin disulfide + H2O <=> Thioredoxin + UDP (R02018, EC 1.17.4.1). Catalysed by ribonucleoside-diphosphate reductase alpha chain: Asd1617_03275, Asd1617_03855; ribonucleoside-diphosphate reductase beta chain: Asd1617_03276, Asd1617_03856.
8) dUDP => dUTP. ATP + dUDP <=> ADP + dUTP (R02331, EC 2.7.4.6). Catalysed by nucleoside-diphosphate kinase: Asd1617_03655.

Adenine ribonucleotide degradation, AMP => Urate (module M00958, partly present)
1) AMP => IMP. Reaction R00181. No gene is listed for this step.
2) IMP => Inosine. IMP + H2O <=> Inosine + Orthophosphate (R01126, EC 3.1.3.5, 3.1.3.-). Catalysed by 5'-nucleotidase: Asd1617_00766; 5'/3'-nucleotidase: Asd1617_03949; 5'-nucleotidase / UDP-sugar diphosphatase: Asd1617_00567, Asd1617_06236; GMP/IMP 5'-nucleotidase: Asd1617_04860.
3) From the substrate of step 1: AMP => Adenosine. AMP + H2O <=> Adenosine + Orthophosphate (R00183, EC 3.1.3.5). Catalysed by 5'-nucleotidase: Asd1617_00766; 5'/3'-nucleotidase: Asd1617_03949; 5'-nucleotidase / UDP-sugar diphosphatase: Asd1617_00567, Asd1617_06236.
4) Adenosine => Inosine. Adenosine + H2O <=> Inosine + Ammonia (R01560, EC 3.5.4.4). Catalysed by purine-nucleoside/S-methyl-5'-thioadenosine phosphorylase / adenosine deaminase: Asd1617_03810.
5) Inosine <=> Hypoxanthine. Inosine + Orthophosphate <=> Hypoxanthine + alpha-D-Ribose 1-phosphate (R01863, EC 2.4.2.1). Catalysed by purine-nucleoside phosphorylase: Asd1617_06119; purine-nucleoside/S-methyl-5'-thioadenosine phosphorylase / adenosine deaminase: Asd1617_03810; purine/pyrimidine-nucleoside phosphorylase: Asd1617_00449.
6) Hypoxanthine => Xanthine. Reaction R01768 or R01769. No gene is listed for this step.
7) Xanthine => Urate. Reaction R02103 or R02107. No gene is listed for this step.

Guanine ribonucleotide degradation, GMP => Urate (module M00959, partly present)
1) GMP => Guanosine. GMP + H2O <=> Guanosine + Orthophosphate (R01227, EC 3.1.3.5, 3.1.3.-). Catalysed by 5'-nucleotidase: Asd1617_00766; 5'/3'-nucleotidase: Asd1617_03949; 5'-nucleotidase / UDP-sugar diphosphatase: Asd1617_00567, Asd1617_06236; GMP/IMP 5'-nucleotidase: Asd1617_04860.
2) Guanosine <=> Guanine. Guanosine + Orthophosphate <=> Guanine + alpha-D-Ribose 1-phosphate (R02147, EC 2.4.2.1). Catalysed by purine-nucleoside phosphorylase: Asd1617_06119; purine-nucleoside/S-methyl-5'-thioadenosine phosphorylase / adenosine deaminase: Asd1617_03810; purine/pyrimidine-nucleoside phosphorylase: Asd1617_00449.
3) Guanine => Xanthine. Reaction R01676. No gene is listed for this step.
4) Xanthine => Urate. Reaction R02103 or R02107. No gene is listed for this step.

Further reactions
- D-Ribose 5-phosphate => 5-Phospho-alpha-D-ribose 1-diphosphate. ATP + D-Ribose 5-phosphate <=> AMP + 5-Phospho-alpha-D-ribose 1-diphosphate (R01049, EC 2.7.6.1). Catalysed by ribose-phosphate pyrophosphokinase: Asd1617_01651.
- 1-(5'-Phosphoribosyl)-5-amino-4-imidazolecarboxamide <=> 5-Amino-4-imidazolecarboxyamide. 1-(5'-Phosphoribosyl)-5-amino-4-imidazolecarboxamide + Diphosphate <=> 5-Amino-4-imidazolecarboxyamide + 5-Phospho-alpha-D-ribose 1-diphosphate (R04378, EC 2.4.2.7). Catalysed by adenine phosphoribosyltransferase: Asd1617_00584.
- AMP => Adenine. AMP + H2O <=> Adenine + D-Ribose 5-phosphate (R00182, EC 3.2.2.4). Catalysed by AMP nucleosidase: Asd1617_03044; pyrimidine/purine-5'-nucleotide nucleosidase: Asd1617_04040.
- Adenine => Hypoxanthine. Adenine + H2O <=> Hypoxanthine + Ammonia (R01244, EC 3.5.4.2). Catalysed by adenine deaminase: Asd1617_05412.
- Hypoxanthine => IMP. IMP + Diphosphate <=> Hypoxanthine + 5-Phospho-alpha-D-ribose 1-diphosphate (R01132, EC 2.4.2.8). Catalysed by hypoxanthine phosphoribosyltransferase: Asd1617_00041.
- Adenine <=> Deoxyadenosine. Deoxyadenosine + Orthophosphate <=> Adenine + 2-Deoxy-D-ribose 1-phosphate (R02557, EC 2.4.2.1). Catalysed by purine-nucleoside phosphorylase: Asd1617_06119.
- dAMP <=> dADP. ATP + dAMP <=> ADP + dADP (R01547, EC 2.7.4.3). Catalysed by adenylate kinase: Asd1617_00578.
- dAMP <=> Deoxyadenosine. dAMP + H2O <=> Deoxyadenosine + Orthophosphate (R02088, EC 3.1.3.5, 3.1.3.89). Catalysed by 5'-nucleotidase: Asd1617_00766; 5'/3'-nucleotidase: Asd1617_03949; 5'-deoxynucleotidase: Asd1617_03354; 5'-nucleotidase / UDP-sugar diphosphatase: Asd1617_00567, Asd1617_06236.
- Deoxyinosine <=> Hypoxanthine. Deoxyinosine + Orthophosphate <=> Hypoxanthine + 2-Deoxy-D-ribose 1-phosphate (R02748, EC 2.4.2.1). Catalysed by purine-nucleoside phosphorylase: Asd1617_06119.
- AMP <=> Adenine. AMP + Diphosphate <=> Adenine + 5-Phospho-alpha-D-ribose 1-diphosphate (R00190, EC 2.4.2.7). Catalysed by adenine phosphoribosyltransferase: Asd1617_00584.
- Inosine <=> IMP. ATP + Inosine <=> ADP + IMP (R01131, EC 2.7.1.73). Catalysed by inosine kinase: Asd1617_00574.
- Adenosine <=> Adenine. Adenosine + Orthophosphate <=> Adenine + alpha-D-Ribose 1-phosphate (R01561, EC 2.4.2.1). Catalysed by purine-nucleoside phosphorylase: Asd1617_06119; purine-nucleoside/S-methyl-5'-thioadenosine phosphorylase / adenosine deaminase: Asd1617_03810; purine/pyrimidine-nucleoside phosphorylase: Asd1617_00449.
- Xanthine => Xanthosine 5'-phosphate. Xanthosine 5'-phosphate + Diphosphate <=> Xanthine + 5-Phospho-alpha-D-ribose 1-diphosphate (R02142, EC 2.4.2.22, 2.4.2.8). Catalysed by hypoxanthine phosphoribosyltransferase: Asd1617_00041; xanthine phosphoribosyltransferase: Asd1617_00618.
- Xanthosine 5'-phosphate => Xanthosine. Xanthosine 5'-phosphate + H2O <=> Xanthosine + Orthophosphate (R02719, EC 3.1.3.5). Catalysed by 5'-nucleotidase: Asd1617_00766; 5'/3'-nucleotidase: Asd1617_03949; 5'-nucleotidase / UDP-sugar diphosphatase: Asd1617_00567, Asd1617_06236.
- Xanthosine <=> Xanthine. Xanthosine + Orthophosphate <=> Xanthine + alpha-D-Ribose 1-phosphate (R02297, EC 2.4.2.1). Catalysed by purine-nucleoside phosphorylase: Asd1617_06119; purine/pyrimidine-nucleoside phosphorylase: Asd1617_00449.
- (S)-Ureidoglycolate <=> Urea + Glyoxylate. (S)-Ureidoglycolate <=> Glyoxylate + Urea (R00776, EC 4.3.2.3). Catalysed by ureidoglycolate lyase: Asd1617_00518.
- Carbamoyl phosphate => HCO3- + Ammonia. ATP + Ammonia + HCO3- <=> ADP + Carbamoyl phosphate + H2O (R00150, EC 2.7.2.2). Catalysed by carbamate kinase: Asd1617_00334.
- P1,P4-Bis(5'-adenosyl)tetraphosphate => ADP. P1,P4-Bis(5'-adenosyl)tetraphosphate + H2O <=> 2 ADP (R00125, EC 3.6.1.41). Catalysed by bis(5'-nucleosyl)-tetraphosphatase (symmetrical): Asd1617_00084.
- ATP => AMP. ATP + H2O <=> AMP + Diphosphate (R00087, EC 3.6.1.9). Catalysed by nucleoside triphosphate diphosphatase: Asd1617_04018.
- ATP => 3',5'-Cyclic AMP. ATP <=> 3',5'-Cyclic AMP + Diphosphate (R00089, EC 4.6.1.1). Catalysed by adenylate cyclase, class 1: Asd1617_05164.
- 3',5'-Cyclic AMP => AMP. 3',5'-Cyclic AMP + H2O <=> AMP (R00191, EC 3.1.4.53). Catalysed by 3',5'-cyclic-AMP phosphodiesterase: Asd1617_04284.
- ATP => dATP. ATP + Formate <=> dATP + CO2 + H2O (R11634, EC 1.1.98.6). Catalysed by ribonucleoside-triphosphate reductase (formate): Asd1617_05589.
- GMP => IMP. IMP + Ammonia + NADP+ <=> GMP + NADPH + H+ (R01134, EC 1.7.1.7). Catalysed by GMP reductase: Asd1617_00156.
- GMP <=> Guanosine. ATP + Guanosine <=> ADP + GMP (R01228, EC 2.7.1.73). Catalysed by inosine kinase: Asd1617_00574.
- Guanine => GMP. GMP + Diphosphate <=> Guanine + 5-Phospho-alpha-D-ribose 1-diphosphate (R01229, EC 2.4.2.22, 2.4.2.8). Catalysed by hypoxanthine phosphoribosyltransferase: Asd1617_00041; xanthine phosphoribosyltransferase: Asd1617_00618.
- dGMP <=> Deoxyguanosine. dGMP + H2O <=> Deoxyguanosine + Orthophosphate (R01968, EC 3.1.3.5, 3.1.3.89). Catalysed by 5'-nucleotidase: Asd1617_00766; 5'/3'-nucleotidase: Asd1617_03949; 5'-deoxynucleotidase: Asd1617_03354; 5'-nucleotidase / UDP-sugar diphosphatase: Asd1617_00567, Asd1617_06236.
- dGMP <=> dGDP. ATP + dGMP <=> ADP + dGDP (R02090, EC 2.7.4.8). Catalysed by guanylate kinase: Asd1617_05336.
- N6-Succino-2-amino-2'-deoxyadenylate => dZMP. N6-Succino-2-amino-2'-deoxyadenylate <=> dZMP + Fumarate (R12851, EC 4.3.2.2). Catalysed by adenylosuccinate lyase: Asd1617_02721.
- dZMP => dZDP. dZMP + ATP <=> dZDP + ADP (R12852, EC 2.7.4.8). Catalysed by guanylate kinase: Asd1617_05336.
- dZDP => dZTP. dZDP + ATP <=> dZTP + ADP (R12853, EC 2.7.4.6). Catalysed by nucleoside-diphosphate kinase: Asd1617_03655.
- Deoxyguanosine <=> Guanine. Deoxyguanosine + Orthophosphate <=> Guanine + 2-Deoxy-D-ribose 1-phosphate (R01969, EC 2.4.2.1). Catalysed by purine-nucleoside phosphorylase: Asd1617_06119.
- dGTP => Deoxyguanosine. dGTP + H2O <=> Deoxyguanosine + Triphosphate (R01856, EC 3.1.5.1). Catalysed by dGTPase: Asd1617_00212.
- GTP => GMP. GTP + H2O <=> GMP + Diphosphate (R00426, EC 3.6.1.9). Catalysed by nucleoside triphosphate diphosphatase: Asd1617_04018.
- GTP => Guanosine 3'-diphosphate 5'-triphosphate. ATP + GTP <=> AMP + Guanosine 3'-diphosphate 5'-triphosphate (R00429, EC 2.7.6.5). Catalysed by GTP pyrophosphokinase: Asd1617_04021; GTP diphosphokinase / guanosine-3',5'-bis(diphosphate) 3'-diphosphatase: Asd1617_05338.
- Guanosine 3'-diphosphate 5'-triphosphate <=> Guanosine 3',5'-bis(diphosphate). Guanosine 3'-diphosphate 5'-triphosphate + H2O <=> Guanosine 3',5'-bis(diphosphate) + Orthophosphate (R03409, EC 3.6.1.11, 3.6.1.40). Catalysed by exopolyphosphatase / guanosine-5'-triphosphate,3'-diphosphate pyrophosphatase: Asd1617_03619, Asd1617_05200.
- Guanosine 3',5'-bis(diphosphate) <=> GDP. Guanosine 3',5'-bis(diphosphate) + H2O <=> GDP + Diphosphate (R00336, EC 3.1.7.2). Catalysed by GTP diphosphokinase / guanosine-3',5'-bis(diphosphate) 3'-diphosphatase: Asd1617_05338.
- GTP => 3',5'-Cyclic GMP. GTP <=> 3',5'-Cyclic GMP + Diphosphate (R00434, EC 4.6.1.1). Catalysed by adenylate cyclase, class 1: Asd1617_05164.
- GTP => dGTP. GTP + Formate <=> dGTP + CO2 + H2O (R11633, EC 1.1.98.6). Catalysed by ribonucleoside-triphosphate reductase (formate): Asd1617_05589.
- ITP => IDP. ITP + H2O <=> IDP + Orthophosphate (R00719, EC 3.6.1.73). Catalysed by inosine/xanthosine triphosphatase: Asd1617_06134.
- IDP <=> ITP. ATP + IDP <=> ADP + ITP (R00722, EC 2.7.4.6). Catalysed by nucleoside-diphosphate kinase: Asd1617_03655.
- ITP => IMP. ITP + H2O <=> IMP + Diphosphate (R00720, EC 3.6.1.66, 3.6.1.8). Catalysed by nucleoside triphosphate diphosphatase: Asd1617_04018.
- ADP-ribose => D-Ribose 5-phosphate. ADP-ribose + H2O <=> AMP + D-Ribose 5-phosphate (R01054, EC 3.6.1.13, 3.6.1.-). Catalysed by ADP-ribose diphosphatase: Asd1617_04282; ADP compounds hydrolase: Asd1617_04863.
- alpha-D-Ribose 1-phosphate <=> D-Ribose 5-phosphate (R01057, EC 5.4.2.2, 5.4.2.7). Catalysed by phosphoglucomutase: Asd1617_00790; phosphopentomutase: Asd1617_04888, Asd1617_06118.
- dIDP <=> dITP. ATP + dIDP <=> ADP + dITP (R03530, EC 2.7.4.6). Catalysed by nucleoside-diphosphate kinase: Asd1617_03655.
- 2',3'-Cyclic AMP => 3'-AMP. 2',3'-Cyclic AMP + H2O <=> 3'-AMP (R03537, EC 3.1.4.16). Catalysed by 2',3'-cyclic-nucleotide 2'-phosphodiesterase / 3'-nucleotidase: Asd1617_05749.
- 3'-AMP => Adenosine. 3'-AMP + H2O <=> Adenosine + Orthophosphate (R01562, EC 3.1.3.6). Catalysed by 2',3'-cyclic-nucleotide 2'-phosphodiesterase / 3'-nucleotidase: Asd1617_05749; 5'/3'-nucleotidase: Asd1617_03949.
- 2',3'-Cyclic GMP => Guanosine 3'-phosphate. 2',3'-Cyclic GMP + H2O <=> Guanosine 3'-phosphate (R05135, EC 3.1.4.16). Catalysed by 2',3'-cyclic-nucleotide 2'-phosphodiesterase / 3'-nucleotidase: Asd1617_05749.
- Guanosine 3'-phosphate => Guanosine. Guanosine 3'-phosphate + H2O <=> Guanosine + Orthophosphate (R02148, EC 3.1.3.6). Catalysed by 2',3'-cyclic-nucleotide 2'-phosphodiesterase / 3'-nucleotidase: Asd1617_05749; 5'/3'-nucleotidase: Asd1617_03949.
- Sulfate => Adenylyl sulfate. ATP + Sulfate <=> Diphosphate + Adenylyl sulfate (R00529, EC 2.7.7.4). Catalysed by sulfate adenylyltransferase subunit 1: Asd1617_03956; sulfate adenylyltransferase subunit 2: Asd1617_03958.
- Adenylyl sulfate => 3'-Phosphoadenylyl sulfate. ATP + Adenylyl sulfate <=> ADP + 3'-Phosphoadenylyl sulfate (R00509, EC 2.7.1.25). Catalysed by adenylylsulfate kinase: Asd1617_03955.

Modules complete in this genome
- De novo purine biosynthesis, PRPP + glutamine => IMP (M00048)
- Adenine ribonucleotide biosynthesis, IMP => ADP,ATP (M00049)
- Guanine ribonucleotide biosynthesis, IMP => GDP,GTP (M00050)
- Deoxyribonucleotide biosynthesis, ADP/GDP/CDP/UDP => dATP/dGTP/dCTP/dUTP (M00053)
- PRPP biosynthesis, ribose-5P => PRPP (M00005)
